Organism: Tarenaya hassleriana
Source: MapMan bin assignment (PLAZA 5.0)

Genes assigned to this bin (1):
- THA.LOC104819550

MapMan bin: Cell wall organisation > hemicellulose > xyloglucan > modification and degradation > 1,2-alpha-fucosidase
Identifier: 21.2.1.2.3
Parent bin: Cell wall organisation > hemicellulose > xyloglucan > modification and degradation
